A KEGG organism pathway
Organism: Cellulomonas palmilytica (Prokaryotes > Bacteria > Actinomycetota > Cellulomonas)
Projected from a reference pathway through KEGG orthologs, so not all of it need apply to this organism.

Reaction sequence 1:
Step 1: Acetyl-CoA <=> Acetyl phosphate. Acetyl-CoA + Orthophosphate <=> CoA + Acetyl phosphate (R00230, EC 2.3.1.8). Catalysed by phosphate acetyltransferase: pta (F1D97_15740).
Step 2: Acetyl phosphate <=> Acetate. ATP + Acetate <=> ADP + Acetyl phosphate (R00315, EC 2.7.2.1). Catalysed by acetate kinase: F1D97_15745.

Reaction sequence 2 (genes listed for only part of it):
Step 1: Acetyl-CoA => Pyruvate. Reaction R01196 or R10866. No gene is listed for this step.
Step 2: Pyruvate => Phosphoenolpyruvate. ATP + Pyruvate + Orthophosphate <=> AMP + Phosphoenolpyruvate + Diphosphate (R00206, EC 2.7.9.1). Catalysed by pyruvate, orthophosphate dikinase: F1D97_13870.
Step 3: Phosphoenolpyruvate => Oxaloacetate. Orthophosphate + Oxaloacetate <=> H2O + Phosphoenolpyruvate + CO2 (R00345, EC 4.1.1.31). Catalysed by phosphoenolpyruvate carboxylase: F1D97_14075.
Step 4: Oxaloacetate => (S)-Malate. (S)-Malate + NAD+ <=> Oxaloacetate + NADH + H+ (R00342, EC 1.1.1.37). Catalysed by malate dehydrogenase: F1D97_10905, F1D97_15555.
Step 5: (S)-Malate <=> Fumarate. (S)-Malate <=> Fumarate + H2O (R01082, EC 4.2.1.2). Catalysed by fumarate hydratase, class II: F1D97_07030.
Step 6: Fumarate <=> Succinate. Quinone + Succinate <=> Hydroquinone + Fumarate (R02164, EC 1.3.5.1). Catalysed by succinate dehydrogenase flavoprotein subunit: F1D97_00740, F1D97_07345; succinate dehydrogenase iron-sulfur subunit: F1D97_07340; succinate dehydrogenase cytochrome b subunit: sdhC (F1D97_07355); succinate dehydrogenase membrane anchor subunit: F1D97_07350.
Step 7: Succinate => Succinyl-CoA. ATP + Succinate + CoA <=> ADP + Orthophosphate + Succinyl-CoA (R00405, EC 6.2.1.5). Catalysed by succinyl-CoA synthetase alpha subunit: sucD (F1D97_15615); succinyl-CoA synthetase beta subunit: sucC (F1D97_15620).
Step 8: Succinyl-CoA => 2-Oxoglutarate. Reaction R01197. No gene is listed for this step.
Step 9: 2-Oxoglutarate => Isocitrate. Isocitrate + NADP+ <=> 2-Oxoglutarate + CO2 + NADPH + H+ (R00267, EC 1.1.1.42). Catalysed by isocitrate dehydrogenase: F1D97_15580.
Step 10: Isocitrate => cis-Aconitate. Isocitrate <=> cis-Aconitate + H2O (R01900, EC 4.2.1.3). Catalysed by aconitate hydratase A / 2-methylisocitrate dehydratase: acnA (F1D97_12595).
Step 11: cis-Aconitate => Citrate. Citrate <=> cis-Aconitate + H2O (R01325, EC 4.2.1.3). Catalysed by aconitate hydratase A / 2-methylisocitrate dehydratase: acnA.
Step 12: Citrate => (3S)-Citryl-CoA. Reaction R01322. No gene is listed for this step.
Step 13: (3S)-Citryl-CoA => Oxaloacetate + Acetyl-CoA. Reaction R00354. No gene is listed for this step.

Further reactions:
Acetoacetyl-CoA => Acetyl-CoA. 2 Acetyl-CoA <=> CoA + Acetoacetyl-CoA (R00238, EC 2.3.1.9). Catalysed by acetyl-CoA C-acetyltransferase: F1D97_00405.
10-Formyltetrahydrofolate => 5,10-Methenyltetrahydrofolate. 5,10-Methenyltetrahydrofolate + H2O <=> 10-Formyltetrahydrofolate + H+ (R01655, EC 3.5.4.9). Catalysed by methylenetetrahydrofolate dehydrogenase (NADP+) / methenyltetrahydrofolate cyclohydrolase: F1D97_02705, F1D97_15485.
5,10-Methenyltetrahydrofolate => 5,10-Methylenetetrahydrofolate. 5,10-Methylenetetrahydrofolate + NADP+ <=> 5,10-Methenyltetrahydrofolate + NADPH (R01220, EC 1.5.1.5). Catalysed by methylenetetrahydrofolate dehydrogenase (NADP+) / methenyltetrahydrofolate cyclohydrolase: F1D97_02705, F1D97_15485.
5,10-Methylenetetrahydrofolate => 5-Methyltetrahydrofolate. 5-Methyltetrahydrofolate + NAD+ <=> 5,10-Methylenetetrahydrofolate + NADH + H+ (R07168, EC 1.5.1.54). Catalysed by methylenetetrahydrofolate reductase (NADH): F1D97_04240.
Acetate => Acetyl-CoA. ATP + Acetate + CoA <=> AMP + Diphosphate + Acetyl-CoA (R00235, EC 6.2.1.1). Catalysed by acetyl-CoA synthetase: acs (F1D97_17085).

This pathway is Carbon fixation pathways in prokaryotes - Cellulomonas palmilytica.
KEGG pathway cpal00720
Class: Metabolism > Energy metabolism

Carbon fixation is an important pathway for autotrophs living in various environments. Plants and cyanobacteria fix CO2 as organic compounds using solar energy mainly by the reductive pentose phosphate cycle (also called Calvin cycle, Calvin-Benson cycle, or Calvin-Benson-Bassham cycle). There are, at least, five additional carbon fixation pathways known to exist in autotrophic bacteria and archaea, which differ in reducing compounds, energy source, and oxygen sensitivity of enzymes. (i) The reductive citric acid cycle (Arnon-Buchanan cycle) is found in microaerophiles and anaerobes, such as green sulfur bacteria. In one complete turn of this cycle, four molecules of CO2 are fixed by the enzymes that are sensitive to oxygen, resulting in the production of one molecule of oxaloacetate, which is itself an intermediate of the cycle. (ii) The reductive acetyl-CoA pathway (Wood-Ljungdahl pathway) is found in strictly anaerobic bacteria and archaea (Proteobacteria, Planctomycetes, Spirochaetes, and Euryarchaeota), some of which are methane-forming. A bifunctional enzyme, carbon monoxide dehydrogenase/acetyl-CoA synthase, catalyzes the reactions from CO2 to CO and from CO2 to a methyl group, and then to generate acetyl-CoA. (iii) The 3-hydroxypropionate bicycle is found in some green non-sulphur bacteria of the family Chloroflexaceae. In one complete turn of this bicycle, three molecules of bicarbonate are converted into one molecule of pyruvate. In addition, this bicycle provides the secondary benefit of useful intermediates for biosynthesis: acetyl-CoA, glyoxylate, and succinyl-CoA. (iv) The hydroxypropionate-hydroxybutyrate cycle is found in aerobic Crenarchaeota, Acidianus, Metallosphaera, and Sulfolobales. Some of the intermediates and the carboxylation reactions are the same as in the 3-hydroxypropionate bicycle. One complete turn of this cycle generates two molecules of acetyl-CoA, one of which is reutilized in the the cycle and the other is removed for cell material biosynthesis. (v) The dicarboxylate-hydroxybutyrate cycle was named after its intermediates: succinate (a kind of dicarboxylate) and hydroxybutyrate. This cycle has been found only in Ignicoccus hospitals, a strictly anaerobic hyperthermophilic archaea. Recent genome study suggests that this cycle may exist in Desulfurococcales (to which Ignicoccus belongs) and Thermoproteales (a taxon close to the origin of archaea). The first half of the cycle, from acetyl-CoA to succinate-CoA, corresponds to the reductive citric acid cycle and the latter half of the cycle, from succinate-CoA to two molecules of acetyl-CoA, corresponds to the hydroxypropionate-hydroxybutyrate cycle.

Modules complete in this genome:
Phosphate acetyltransferase-acetate kinase pathway, acetyl-CoA => acetate (M00579)
